AGORA2 Clostridiales incertae sedis nov ERR2221388: Cell wall biosynthesis
Organism: Clostridiales incertae sedis nov ERR2221388
61 reactions and 36 genes.

reaction | equation | compartment | EC | gene rule | PMID
AGM3PA: N-Acetyl-D-glucosamine(anhydrous)N-Acetylmuramyl-tripeptide amidase | N-Acetyl-D-glucosamine(anhydrous)N-Acetylmuramyl-tripeptide + H2O => L-alanine-D-glutamate-meso-2,6-diaminoheptanedioate + N-Acetyl-D-glucosamine(anhydrous)N-Acetylmuramic acid | cytosol | - | Clostridiales_incertae_sedis_nov_ERR2221388.RAST.CDS.2263 or Clostridiales_incertae_sedis_nov_ERR2221388.RAST.CDS.238 or Clostridiales_incertae_sedis_nov_ERR2221388.RAST.CDS.1729 or Clostridiales_incertae_sedis_nov_ERR2221388.RAST.CDS.1574 or Clostridiales_incertae_sedis_nov_ERR2221388.RAST.CDS.1573 | -
AM3PA: anhydrous-N-Acetylmuramyl-tripeptide amidase | 1,6-anhydrous-N-Acetylmuramyl-tripeptide + H2O => L-alanine-D-glutamate-meso-2,6-diaminoheptanedioate + 1,6-anhydrous-N-Acetylmuramate | cytosol | - | Clostridiales_incertae_sedis_nov_ERR2221388.RAST.CDS.1574 or Clostridiales_incertae_sedis_nov_ERR2221388.RAST.CDS.1573 or Clostridiales_incertae_sedis_nov_ERR2221388.RAST.CDS.1729 or Clostridiales_incertae_sedis_nov_ERR2221388.RAST.CDS.238 or Clostridiales_incertae_sedis_nov_ERR2221388.RAST.CDS.2263 | -
AM4PA: anhydrous-N-Acetylmuramyl-tetrapeptide amidase | 1,6-anhydrous-N-Acetylmuramyl-tetrapeptide + H2O => L-alanine-D-glutamate-meso-2,6-diaminoheptanedioate-D-alanine + 1,6-anhydrous-N-Acetylmuramate | cytosol | - | Clostridiales_incertae_sedis_nov_ERR2221388.RAST.CDS.1573 or Clostridiales_incertae_sedis_nov_ERR2221388.RAST.CDS.1574 or Clostridiales_incertae_sedis_nov_ERR2221388.RAST.CDS.238 or Clostridiales_incertae_sedis_nov_ERR2221388.RAST.CDS.1729 or Clostridiales_incertae_sedis_nov_ERR2221388.RAST.CDS.2263 | -
CDPGLYCGPT: CDP-glycerol polyglycerophosphate glycerophosphotransferase | N-Acetyl-beta-D-mannosaminyl-1,4-N-acetyl-D- glucosaminyldiphosphoundecaprenol + 45 CDPglycerol <=> 45 CMP + 45 H+ + Prenol-45n teichoic acid | cytosol | - | Clostridiales_incertae_sedis_nov_ERR2221388.RAST.CDS.4355 | -
ALAPGPL: D-alanine-polyphosphoribitol ligase | 45 D-alanine + 45 ATP + Prenol-45n teichoic acid => 45 AMP + 45 H2O + 45 Diphosphate + Prenol-45n teichoic acid-alanine substituted | cytosol | - | Clostridiales_incertae_sedis_nov_ERR2221388.RAST.CDS.3751 and Clostridiales_incertae_sedis_nov_ERR2221388.RAST.CDS.3753 and Clostridiales_incertae_sedis_nov_ERR2221388.RAST.CDS.3754 | -
TECAAE: Teichoic acid D-alanine substituted export | Peptidoglycan polymer (n-1 subunits) + Prenol-45n teichoic acid-alanine substituted <=> glycerol teichoic acid (n=45), linked, D-ala substituted + Undecaprenyl phosphate | cytosol | - | Clostridiales_incertae_sedis_nov_ERR2221388.RAST.CDS.4338 | -
ACGAMT: UDP-N-acetylglucosamine:undecaprenylphosphate N-acetylglucosamine -1-phosphate transferase | UDP-N-acetyl-alpha-D-glucosamine(2-) + Undecaprenyl phosphate => UMP + Undecaprenyl diphospho N-acetyl-glucosamine | cytosol | 2.7.8.33 | Clostridiales_incertae_sedis_nov_ERR2221388.RAST.CDS.2369 | -
TECA4S: Minor teichoic acid synthesis (n=30) | H2O + 30 UDP-N-acetyl-D-galactosamine(2-) + 30 UDPglucose <=> minor teichoic acid (acetylgalactosamine glucose phosphate, n=30) + 30 UDP + 30 UMP | cytosol | - | - | -
PAPPT2: phospho-N-acetylmuramoyl-pentapeptide-transferase (gamma-glutamate) | UDP-N-acetylmuramoyl-L-alanyl-gamma-D-glutamyl-L-lysyl-D-alanyl-D-alanine + Undecaprenyl phosphate => Undecaprenyl-diphospho-N-acetylmuramoyl-L-alanyl-gamma-D-glutamyl-L-lysyl-D-alanyl-D-alanine + UMP | cytosol | 2.7.8.13 | Clostridiales_incertae_sedis_nov_ERR2221388.RAST.CDS.2570 | -
UAGPT2: UDP-N-acetylglucosamine-N-acetylmuramyl-(pentapeptide)pyrophosphoryl-undecaprenol N-acetylglucosamine transferase | Undecaprenyl-diphospho-N-acetylmuramoyl-L-alanyl-gamma-D-glutamyl-L-lysyl-D-alanyl-D-alanine + UDP-N-acetyl-alpha-D-glucosamine(2-) => H+ + Undecaprenyl-diphospho-N-acetylmuramoyl-(N-acetylglucosamine)-L-alanyl-gamma-D-glutamyl-L-lysyl-D-alanyl-D-alanine + UDP | cytosol | 2.4.1.227 | Clostridiales_incertae_sedis_nov_ERR2221388.RAST.CDS.2573 | -
GLNSP2: glutamine synthetase (uaaGgla) | ATP + Ammonium + Undecaprenyl-diphospho-N-acetylmuramoyl-(N-acetylglucosamine)-L-alanyl-gamma-D-glutamyl-L-lysyl-D-alanyl-D-alanine => ADP + H+ + phosphate + Undecaprenyl-diphospho-N-acetylmuramoyl-(N-acetylglucosamine)-L-alanyl-D-isoglutaminyl-L-lysyl-D-alanyl-D-alanine | cytosol | 6.3.1.2 | Clostridiales_incertae_sedis_nov_ERR2221388.RAST.CDS.1426 | -
PAPPT3: phospho-N-acetylmuramoyl-pentapeptide-transferase (meso-2,6-diaminopimelate) | Undecaprenyl phosphate + UDP-N-acetylmuramoyl-L-alanyl-D-glutamyl-meso-2,6-diaminopimeloyl-D-alanyl-D-alanine => Undecaprenyl-diphospho-N-acetylmuramoyl-L-alanyl-D-glutamyl-meso-2,6-diaminopimeloyl-D-alanyl-D-alanine + UMP | cytosol | 2.7.8.13 | Clostridiales_incertae_sedis_nov_ERR2221388.RAST.CDS.2570 | -
UAGPT3: UDP-N-acetylglucosamine-N-acetylmuramyl-(pentapeptide)pyrophosphoryl-undecaprenol N-acetylglucosamine transferase | UDP-N-acetyl-alpha-D-glucosamine(2-) + Undecaprenyl-diphospho-N-acetylmuramoyl-L-alanyl-D-glutamyl-meso-2,6-diaminopimeloyl-D-alanyl-D-alanine => H+ + Undecaprenyl-diphospho-N-acetylmuramoyl-(N-acetylglucosamine)-L-ala-D-glu-meso-2,6-diaminopimeloyl-D-ala-D-ala + UDP | cytosol | 2.4.1.227 | Clostridiales_incertae_sedis_nov_ERR2221388.RAST.CDS.2573 | -
GLNSP3: glutamine synthetase (uaagmda) | ATP + Ammonium + Undecaprenyl-diphospho-N-acetylmuramoyl-(N-acetylglucosamine)-L-ala-D-glu-meso-2,6-diaminopimeloyl-D-ala-D-ala => ADP + H+ + phosphate + Undecaprenyl-diphospho-N-acetylmuramoyl-(N-acetylglucosamine)-L-alanyl-D-glutaminyl-meso-2,6-diaminopimeloyl-D-alanyl-D-alanine | cytosol | 6.3.1.2 | Clostridiales_incertae_sedis_nov_ERR2221388.RAST.CDS.1426 | -
PEPGLY: Peptidoglycan subunit synthesis | Peptidoglycan polymer (n-1 subunits) + H+ + Undecaprenyl-diphospho-N-acetylmuramoyl-(N-acetylglucosamine)-L-ala-D-glu-meso-2,6-diaminopimeloyl-D-ala-D-ala => Peptidoglycan polymer (n subunits) + CO2 + Undecaprenyl diphosphate | cytosol | - | Clostridiales_incertae_sedis_nov_ERR2221388.RAST.CDS.135 | -
UDCPDP: undecaprenyl-diphosphatase | H2O + Undecaprenyl diphosphate => H+ + phosphate + Undecaprenyl phosphate | cytosol | 3.6.1.27 | Clostridiales_incertae_sedis_nov_ERR2221388.RAST.CDS.3972 or Clostridiales_incertae_sedis_nov_ERR2221388.RAST.CDS.2843 | -
TECAGE: Teichoic acid glucose substituted export | Peptidoglycan polymer (n-1 subunits) + Prenol-45n teichoic acid-glucose substituted <=> glycerol teichoic acid (n=45), linked, glucose substituted + Undecaprenyl phosphate | cytosol | - | Clostridiales_incertae_sedis_nov_ERR2221388.RAST.CDS.4338 | -
TECAUE: Teichoic acid unsubstituted export | Peptidoglycan polymer (n-1 subunits) + Prenol-45n teichoic acid <=> glycerol teichoic acid (n=45), linked, unsubstituted + Undecaprenyl phosphate | cytosol | - | Clostridiales_incertae_sedis_nov_ERR2221388.RAST.CDS.4338 | -
PGPGT: Polyglycerol-phosphate alpha-glucosyltransferase | Prenol-45n teichoic acid + 45 UDPglucose <=> 45 H+ + Prenol-45n teichoic acid-glucose substituted + 45 UDP | cytosol | - | - | -
G1PACT: glucosamine-1-phosphate N-acetyltransferase | Acetyl-CoA + D-Glucosamine 1-phosphate => N-Acetyl-D-glucosamine 1-phosphate + CoA + H+ | cytosol | 2.3.1.157 | Clostridiales_incertae_sedis_nov_ERR2221388.RAST.CDS.3438 and Clostridiales_incertae_sedis_nov_ERR2221388.RAST.CDS.3438 | -
GLNSP1: glutamine synthetase (uaaAgld) | ATP + Ammonium + Undecaprenyl-diphospho-N-acetylmuramoyl-(N-acetylglucosamine)-L-alanyl-D-glutamyl-L-lysyl-D-alanyl-D-alanine => ADP + H+ + phosphate + Undecaprenyl-diphospho-N-acetylmuramoyl-(N-acetylglucosamine)-L-alanyl-D-glutaminyl-L-lysyl-D-alanyl-D-alanine | cytosol | 6.3.1.2 | Clostridiales_incertae_sedis_nov_ERR2221388.RAST.CDS.1426 | -
MDDCP1: murein D,D-carboxypeptidase (murein5px4p) (periplasm) | H2O + two disacharide linked murein units, pentapeptide crosslinked tetrapeptide (A2pm->D-ala) (middle of chain) <=> D-alanine + two disacharide linked murein units, tetrapeptide corsslinked tetrapeptide (A2pm->D-ala) (middle of chain) | cytosol | - | Clostridiales_incertae_sedis_nov_ERR2221388.RAST.CDS.2312 or Clostridiales_incertae_sedis_nov_ERR2221388.RAST.CDS.2120 or Clostridiales_incertae_sedis_nov_ERR2221388.RAST.CDS.829 or Clostridiales_incertae_sedis_nov_ERR2221388.RAST.CDS.2780 or Clostridiales_incertae_sedis_nov_ERR2221388.RAST.CDS.1017 or Clostridiales_incertae_sedis_nov_ERR2221388.RAST.CDS.3101 or Clostridiales_incertae_sedis_nov_ERR2221388.RAST.CDS.1747 or Clostridiales_incertae_sedis_nov_ERR2221388.RAST.CDS.564 | -
MDDCP4: murein D,D-carboxypeptidase (murein5p4p) (periplasm) | H2O + two linked disacharide pentapeptide and tetrapeptide murein units (uncrosslinked, middle of chain) <=> D-alanine + two linked disacharide tetrapeptide murein units (uncrosslinked, middle of chain) | cytosol | - | Clostridiales_incertae_sedis_nov_ERR2221388.RAST.CDS.1747 or Clostridiales_incertae_sedis_nov_ERR2221388.RAST.CDS.564 or Clostridiales_incertae_sedis_nov_ERR2221388.RAST.CDS.2312 or Clostridiales_incertae_sedis_nov_ERR2221388.RAST.CDS.1017 or Clostridiales_incertae_sedis_nov_ERR2221388.RAST.CDS.829 or Clostridiales_incertae_sedis_nov_ERR2221388.RAST.CDS.2120 or Clostridiales_incertae_sedis_nov_ERR2221388.RAST.CDS.2780 or Clostridiales_incertae_sedis_nov_ERR2221388.RAST.CDS.3101 | -
TECA3S140: Myristoyl-lipoteichoic acid synthesis n=24 unlinked D-alanine substituted | 24 D-alanine + 24 ATP + Myristoyllipoteichoic acid (n=24), linked, unsubstituted => 24 AMP + 24 H2O + Myristoyllipoteichoic acid (n=24), linked, D-alanine substituted + 24 Diphosphate | cytosol | - | Clostridiales_incertae_sedis_nov_ERR2221388.RAST.CDS.3751 | -
TECA3S160: Palmitoyl-lipoteichoic acid synthesis n=24 unlinked D-alanine substituted | 24 D-alanine + 24 ATP + Palmitoyllipoteichoic acid (n=24), linked, unsubstituted => 24 AMP + 24 H2O + Palmitoyllipoteichoic acid (n=24), linked, D-alanine substituted + 24 Diphosphate | cytosol | - | Clostridiales_incertae_sedis_nov_ERR2221388.RAST.CDS.3751 | -
TECA3S180: Stearoyl-lipoteichoic acid synthesis n=24 unlinked D-alanine substituted | 24 D-alanine + 24 ATP + Stearoyllipoteichoic acid (n=24), linked, unsubstituted => 24 AMP + 24 H2O + 24 Diphosphate + Stearoyllipoteichoic acid (n=24), linked, D-alanine substituted | cytosol | - | Clostridiales_incertae_sedis_nov_ERR2221388.RAST.CDS.3751 | -
TECA3SAI15: Anteisopentadecanoyl-lipoteichoic acid synthesis n=24 unlinked D-alanine substituted | Anteisopentadecanoyllipoteichoic acid (n=24), linked, unsubstituted + 24 D-alanine + 24 ATP => Anteisopentadecanoyllipoteichoic acid (n=24), linked, D-alanine substituted + 24 AMP + 24 H2O + 24 Diphosphate | cytosol | - | Clostridiales_incertae_sedis_nov_ERR2221388.RAST.CDS.3751 | -
TECA3SAI17: Anteisoheptadecanoyl-lipoteichoic acid synthesis n=24 unlinked D-alanine substituted | Anteisoheptadecanoyllipoteichoic acid (n=24), linked, unsubstituted + 24 D-alanine + 24 ATP => Anteisoheptadecanoyllipoteichoic acid (n=24), linked, D-alanine substituted + 24 AMP + 24 H2O + 24 Diphosphate | cytosol | - | Clostridiales_incertae_sedis_nov_ERR2221388.RAST.CDS.3751 | -
TECA3SI14: Isotetradecanoyl-lipoteichoic acid synthesis n=24 unlinked D-alanine substituted | 24 D-alanine + 24 ATP + Isotetradecanoyllipoteichoic acid (n=24), linked, unsubstituted => 24 AMP + 24 H2O + Isotetradecanoyllipoteichoic acid (n=24), linked, D-alanine substituted + 24 Diphosphate | cytosol | - | Clostridiales_incertae_sedis_nov_ERR2221388.RAST.CDS.3751 | -
TECA3SI15: Isopentadecanoyl-lipoteichoic acid synthesis n=24 unlinked D-alanine substituted | 24 D-alanine + 24 ATP + Isopentadecanoyllipoteichoic acid (n=24), linked, unsubstituted => 24 AMP + 24 H2O + Isopentadecanoyllipoteichoic acid (n=24), linked, D-alanine substituted + 24 Diphosphate | cytosol | - | Clostridiales_incertae_sedis_nov_ERR2221388.RAST.CDS.3751 | -
TECA3SI16: Isohexadecanoyl-lipoteichoic acid synthesis n=24 unlinked D-alanine substituted | 24 D-alanine + 24 ATP + Isohexadecanoyllipoteichoic acid (n=24), linked, unsubstituted => 24 AMP + 24 H2O + Isohexadecanoyllipoteichoic acid (n=24), linked, D-alanine substituted + 24 Diphosphate | cytosol | - | Clostridiales_incertae_sedis_nov_ERR2221388.RAST.CDS.3751 | -
TECA3SI17: Isoheptadecanoyl-lipoteichoic acid synthesis n=24 unlinked D-alanine substituted | 24 D-alanine + 24 ATP + Isoheptadecanoyllipoteichoic acid (n=24), linked, unsubstituted => 24 AMP + 24 H2O + Isoheptadecanoyllipoteichoic acid (n=24), linked, D-alanine substituted + 24 Diphosphate | cytosol | - | Clostridiales_incertae_sedis_nov_ERR2221388.RAST.CDS.3751 | -
MDDEP4: murein D,D-endopeptidase (murein4px4px4p) (periplasm) | H2O + three disacharide linked murein units (tetrapeptide crosslinked tetrapeptide (A2pm->D-ala) & tetrapeptide corsslinked tetrapepti... <Preview truncated at 128 characters> <=> three disacharide linked murein units (tetrapeptide crosslinked tetrapeptide (A2pm->D-ala), one uncrosslinked tetrapaptide) (mid... <Preview truncated at 128 characters> | cytosol | - | Clostridiales_incertae_sedis_nov_ERR2221388.RAST.CDS.1747 or Clostridiales_incertae_sedis_nov_ERR2221388.RAST.CDS.564 or Clostridiales_incertae_sedis_nov_ERR2221388.RAST.CDS.2312 or Clostridiales_incertae_sedis_nov_ERR2221388.RAST.CDS.1017 or Clostridiales_incertae_sedis_nov_ERR2221388.RAST.CDS.829 or Clostridiales_incertae_sedis_nov_ERR2221388.RAST.CDS.2120 or Clostridiales_incertae_sedis_nov_ERR2221388.RAST.CDS.2780 or Clostridiales_incertae_sedis_nov_ERR2221388.RAST.CDS.3101 | -
PGAMT: phosphoglucosamine mutase | D-Glucosamine 1-phosphate <=> D-Glucosamine 6-phosphate | cytosol | 5.4.2.10 | Clostridiales_incertae_sedis_nov_ERR2221388.RAST.CDS.1226 or Clostridiales_incertae_sedis_nov_ERR2221388.RAST.CDS.1117 | -
SUDPMGT: Stearoyl-UDP-glucosyltransferase monoglucosyl | 1,2-Diacyl-sn-glycerol (dioctadecanoyl, n-C18:0) + UDPglucose => H+ + Monoglucosyl-1,2 distearoylglycerol + UDP | cytosol | - | - | -
SUDPDGT: Stearoyl-UDP-glucosyltransferase diglucosyl | Monoglucosyl-1,2 distearoylglycerol + UDPglucose => Diglucosyl-1,2 distearoylglycerol + H+ + UDP | cytosol | - | - | -
TECA1S180: stearoyl-lipoteichoic acid synthesis (n=24), linked, unsubstituted | 24 CDPglycerol + Diglucosyl-1,2 distearoylglycerol <=> 24 CMP + 24 H+ + Stearoyllipoteichoic acid (n=24), linked, unsubstituted | cytosol | 2.7.8.12 | Clostridiales_incertae_sedis_nov_ERR2221388.RAST.CDS.4355 | -
TECA2S180: Stearoyl-lipoteichoic acsd synthesis n=24 linked glucose substituted | Stearoyllipoteichoic acid (n=24), linked, unsubstituted + 24 UDPglucose <=> 24 H+ + Stearoyllipoteichoic acid (n=24), linked, glucose substituted + 24 UDP | cytosol | - | - | -
TECA5S180: stearoyl-lipoteichoic acid synthesis (n=24), linked, N-acetylglucosamine substituted | Stearoyllipoteichoic acid (n=24), linked, unsubstituted + 24 UDP-N-acetyl-alpha-D-glucosamine(2-) <=> 24 H+ + Stearoyllipoteichoic acid (n=24), linked, N-acetyl-D-glucosamine + 24 UDP | cytosol | 2.7.8.- | Clostridiales_incertae_sedis_nov_ERR2221388.RAST.CDS.2369 | -
TDPAGTA: dTDP-4-amino-4,6-dideoxy-D-glucose transaminase | dTDP-4-dehydro-6-deoxy-alpha-D-glucose(2-) + L-glutamate => 2-Oxoglutarate + dTDP-4-amino-4,6-dideoxy-D-galactose | cytosol | 2.6.1.59 | Clostridiales_incertae_sedis_nov_ERR2221388.RAST.CDS.4340 | -
TECA1S140: myristoyl-lipoteichoic acid synthesis (n=24), linked, unsubstituted | 24 CDPglycerol + Diglucosyl-1,2 dimyristoylglycerol <=> 24 CMP + 24 H+ + Myristoyllipoteichoic acid (n=24), linked, unsubstituted | cytosol | 2.7.8.12 | Clostridiales_incertae_sedis_nov_ERR2221388.RAST.CDS.4355 | -
TECA5S140: myristoyl-lipoteichoic acid synthesis (n=24), linked, N-acetylglucosamine substituted | Myristoyllipoteichoic acid (n=24), linked, unsubstituted + 24 UDP-N-acetyl-alpha-D-glucosamine(2-) <=> 24 H+ + Myristoyllipoteichoic acid (n=24), linked, N-acetyl-D-glucosamine + 24 UDP | cytosol | 2.7.8.- | Clostridiales_incertae_sedis_nov_ERR2221388.RAST.CDS.2369 | -
TECA1S160: palmitoyl-lipoteichoic acid synthesis (n=24), linked, unsubstituted | 24 CDPglycerol + Diglucosyl-1,2 dipalmitoylglycerol <=> 24 CMP + 24 H+ + Palmitoyllipoteichoic acid (n=24), linked, unsubstituted | cytosol | 2.7.8.12 | Clostridiales_incertae_sedis_nov_ERR2221388.RAST.CDS.4355 | -
TECA5S160: palmitoyl-lipoteichoic acid synthesis (n=24), linked, N-acetylglucosamine substituted | Palmitoyllipoteichoic acid (n=24), linked, unsubstituted + 24 UDP-N-acetyl-alpha-D-glucosamine(2-) <=> 24 H+ + Palmitoyllipoteichoic acid (n=24), linked, N-acetyl-D-glucosamine + 24 UDP | cytosol | 2.7.8.- | Clostridiales_incertae_sedis_nov_ERR2221388.RAST.CDS.2369 | -
TECA1SAI15: anteisopentadecanoyl-lipoteichoic acid synthesis (n=24), linked, unsubstituted | 24 CDPglycerol + Diglucosyl-1,2 dianteisopentadecanoylglycerol <=> Anteisopentadecanoyllipoteichoic acid (n=24), linked, unsubstituted + 24 CMP + 24 H+ | cytosol | 2.7.8.12 | Clostridiales_incertae_sedis_nov_ERR2221388.RAST.CDS.4355 | -
TECA5SAI15: anteisopentadecanoyl-lipoteichoic acid synthesis (n=24), linked, N-acetylglucosamine substituted | Anteisopentadecanoyllipoteichoic acid (n=24), linked, unsubstituted + 24 UDP-N-acetyl-alpha-D-glucosamine(2-) <=> Anteisopentadecanoyllipoteichoic acid (n=24), linked, N-acetyl-D-glucosamine + 24 H+ + 24 UDP | cytosol | 2.7.8.- | Clostridiales_incertae_sedis_nov_ERR2221388.RAST.CDS.2369 | -
TECA1SAI17: anteisoheptadecanoyl-lipoteichoic acid synthesis (n=24), linked, unsubstituted | 24 CDPglycerol + Diglucosyl-1,2 dianteisoheptadecanoylglycerol <=> Anteisoheptadecanoyllipoteichoic acid (n=24), linked, unsubstituted + 24 CMP + 24 H+ | cytosol | 2.7.8.12 | Clostridiales_incertae_sedis_nov_ERR2221388.RAST.CDS.4355 | -
TECA1SI14: isotetradecanoyl-lipoteichoic acid synthesis (n=24), linked, unsubstituted | 24 CDPglycerol + Diglucosyl-1,2 diisotetradecanoylglycerol <=> 24 CMP + 24 H+ + Isotetradecanoyllipoteichoic acid (n=24), linked, unsubstituted | cytosol | 2.7.8.12 | Clostridiales_incertae_sedis_nov_ERR2221388.RAST.CDS.4355 | -
TECA5SI14: isotetradecanoyl-lipoteichoic acid synthesis (n=24), linked, N-acetylglucosamine substituted | Isotetradecanoyllipoteichoic acid (n=24), linked, unsubstituted + 24 UDP-N-acetyl-alpha-D-glucosamine(2-) <=> 24 H+ + Isotetradecanoyllipoteichoic acid (n=24), linked, N-acetyl-D-glucosamine + 24 UDP | cytosol | 2.7.8.- | Clostridiales_incertae_sedis_nov_ERR2221388.RAST.CDS.2369 | -
TECA1SI15: isopentadecanoyl-lipoteichoic acid synthesis (n=24), linked, unsubstituted | 24 CDPglycerol + Diglucosyl-1,2 diisopentadecanoylglycerol <=> 24 CMP + 24 H+ + Isopentadecanoyllipoteichoic acid (n=24), linked, unsubstituted | cytosol | 2.7.8.12 | Clostridiales_incertae_sedis_nov_ERR2221388.RAST.CDS.4355 | -
TECA5SI15: isopentadecanoyl-lipoteichoic acid synthesis (n=24), linked, N-acetylglucosamine substituted | Isopentadecanoyllipoteichoic acid (n=24), linked, unsubstituted + 24 UDP-N-acetyl-alpha-D-glucosamine(2-) <=> 24 H+ + Isopentadecanoyllipoteichoic acid (n=24), linked, N-acetyl-D-glucosamine + 24 UDP | cytosol | 2.7.8.- | Clostridiales_incertae_sedis_nov_ERR2221388.RAST.CDS.2369 | -
TECA1SI16: isohexadecanoyl-lipoteichoic acid synthesis (n=24), linked, unsubstituted | 24 CDPglycerol + Diglucosyl-1,2 diisohexadecanoylglycerol <=> 24 CMP + 24 H+ + Isohexadecanoyllipoteichoic acid (n=24), linked, unsubstituted | cytosol | 2.7.8.12 | Clostridiales_incertae_sedis_nov_ERR2221388.RAST.CDS.4355 | -
TECA5SI16: isohexadecanoyl-lipoteichoic acid synthesis (n=24), linked, N-acetylglucosamine substituted | Isohexadecanoyllipoteichoic acid (n=24), linked, unsubstituted + 24 UDP-N-acetyl-alpha-D-glucosamine(2-) <=> 24 H+ + Isohexadecanoyllipoteichoic acid (n=24), linked, N-acetyl-D-glucosamine + 24 UDP | cytosol | 2.7.8.- | Clostridiales_incertae_sedis_nov_ERR2221388.RAST.CDS.2369 | -
TECA1SI17: isoheptadecanoyl-lipoteichoic acid synthesis (n=24), linked, unsubstituted | 24 CDPglycerol + Diglucosyl-1,2 diisoheptadecanoylglycerol <=> 24 CMP + 24 H+ + Isoheptadecanoyllipoteichoic acid (n=24), linked, unsubstituted | cytosol | 2.7.8.12 | Clostridiales_incertae_sedis_nov_ERR2221388.RAST.CDS.4355 | -
UAAGLAA: UDP-N-acetylmuramoyl-L-alanyl-D-glutamyl-L-lysine:alanyl-D-alanine | D-Alanyl-D-alanine + ATP + UDP-N-acetylmuramoyl-L-alanyl-gamma-D-glutamyl-L-lysine <=> ADP + H+ + phosphate + UDP-N-acetylmuramoyl-L-alanyl-gamma-D-glutamyl-L-lysyl-D-alanyl-D-alanine | cytosol | - | Clostridiales_incertae_sedis_nov_ERR2221388.RAST.CDS.2569 | -
UAPGR: UDP-N-acetylenolpyruvoylglucosamine reductase | H+ + NADPH + UDP-N-acetyl-3-O-(1-carboxyvinyl)-D-glucosamine => NADP+ + UDP-N-acetylmuramate | cytosol | 1.1.1.158 | Clostridiales_incertae_sedis_nov_ERR2221388.RAST.CDS.634 | -
UAMAS: UDP-N-acetylmuramoyl-L-alanine synthetase | L-alanine + ATP + UDP-N-acetylmuramate => ADP + H+ + phosphate + UDP-N-acetylmuramoyl-L-alanine | cytosol | 6.3.2.8 | Clostridiales_incertae_sedis_nov_ERR2221388.RAST.CDS.3439 | -
UAMAGS: UDP-N-acetylmuramoyl-L-alanyl-D-glutamate synthetase | ATP + D-Glutamate + UDP-N-acetylmuramoyl-L-alanine => ADP + H+ + phosphate + UDP-N-acetylmuramoyl-L-alanyl-D-glutamate | cytosol | 6.3.2.9 | Clostridiales_incertae_sedis_nov_ERR2221388.RAST.CDS.2571 | -
UAAGDS: UDP-N-acetylmuramoyl-L-alanyl-D-glutamyl-meso-2,6-diaminopimelate synthetase | meso-2,6-Diaminoheptanedioate + ATP + UDP-N-acetylmuramoyl-L-alanyl-D-glutamate => ADP + H+ + phosphate + UDP-N-acetylmuramoyl-L-alanyl-D-gamma-glutamyl-meso-2,6-diaminopimelate | cytosol | 6.3.2.13 | Clostridiales_incertae_sedis_nov_ERR2221388.RAST.CDS.2568 or Clostridiales_incertae_sedis_nov_ERR2221388.RAST.CDS.3569 | -
UGMDDS: UDP-N-acetylmuramoyl-L-alanyl-D-glutamyl-meso-2,6-diaminopimeloyl-D-alanyl-D-alanine synthetase | D-Alanyl-D-alanine + ATP + UDP-N-acetylmuramoyl-L-alanyl-D-gamma-glutamyl-meso-2,6-diaminopimelate => ADP + H+ + phosphate + UDP-N-acetylmuramoyl-L-alanyl-D-glutamyl-meso-2,6-diaminopimeloyl-D-alanyl-D-alanine | cytosol | 6.3.2.15 | Clostridiales_incertae_sedis_nov_ERR2221388.RAST.CDS.2569 | -
UM4PCP: UDP-N-acetylmuramoyl-L-alanyl-D-gamma-glutamyl-meso-2,6-diaminopimelate-D-alanine L,D-carboxypeptidase | H2O + UDP-N-acetylmuramoyl-L-alanyl-D-gamma-glutamyl-meso-2,6-diaminopimelate-D-alanine => D-alanine + UDP-N-acetylmuramoyl-L-alanyl-D-gamma-glutamyl-meso-2,6-diaminopimelate | cytosol | - | Clostridiales_incertae_sedis_nov_ERR2221388.RAST.CDS.3742 | -